Aromatic amino acid biosynthesis in Salmonella enterica sub enterica serovar Typhimurium LT2

Genome GCF_000006945.2 (Gammaproteobacteria); 17 of 23 orthologous groups present.

- AroG1, 3-deoxy-D-arabino-heptulosonate 7-phosphate (DAHP) synthase (COG0722; EC 2.5.1.54): STM0760 (NP_459740.1, 350 aa), STM1347 (NP_460313.1, 348 aa), STM2670 (NP_461600.1, 356 aa)
  D-erythrose 4-phosphate + phosphoenolpyruvate + H2O = 7-phospho-2-dehydro-3-deoxy-D-arabino-heptonate + phosphate
- AroB, 3-dehydroquinate synthetase (COG0337; EC 4.2.3.4): STM3486 (NP_462389.1, 362 aa)
  7-phospho-2-dehydro-3-deoxy-D-arabino-heptonate = 3-dehydroquinate + phosphate
- AroD, 3-dehydroquinate dehydratase (COG0710; EC 4.2.1.10): STM1358 (NP_460324.1, 252 aa)
  3-dehydroquinate = 3-dehydroshikimate + H2O
- AroE, Shikimate 5-dehydrogenase (COG0169; EC 1.1.1.25): STM1359 (NP_460325.1, 288 aa), STM3401 (NP_462305.1, 272 aa), STM3859 (NP_462758.1, 272 aa)
  shikimate + NADP(+) = 3-dehydroshikimate + NADPH + H(+)
- AroK, Shikimate kinase (COG0703; EC 2.7.1.71): STM0388 (NP_459383.1, 181 aa), STM3487 (NP_462390.1, 173 aa)
  shikimate + ATP = 3-phosphoshikimate + ADP + H(+)
- AroA, 5-enolpyruvylshikimate-3-phosphate synthase (COG0128; EC 2.5.1.19): STM0978 (NP_459953.1, 427 aa)
  3-phosphoshikimate + phosphoenolpyruvate = 5-O-(1-carboxyvinyl)-3-phosphoshikimate + phosphate
- AroC, Chorismate synthase (COG0082; EC 4.2.3.5): STM2384 (NP_461326.1, 361 aa)
  5-O-(1-carboxyvinyl)-3-phosphoshikimate = chorismate + phosphate
- PheA, Chorismate mutase (COG1605; EC 5.4.99.5): STM1269 (NP_460235.1, 181 aa), STM2667 (NP_461597.1, 386 aa), STM2669 (NP_461599.1, 373 aa)
  chorismate = prephenate
- PheA2, Prephenate dehydratase (COG0077; EC 4.2.1.51): STM2667 (NP_461597.1, 386 aa)
  prephenate + H(+) = 3-phenylpyruvate + CO2 + H2O
- TyrA, Prephenate dehydrogenase (COG0287; EC 1.3.1.12): STM2669 (NP_461599.1, 373 aa)
  prephenate + NAD(+) = 3-(4-hydroxyphenyl)pyruvate + CO2 + NADH
- TrpE, Anthranilate/para-aminobenzoate synthases component I (COG0147): STM1723 (NP_460682.1, 520 aa), STM1824 (NP_460780.1, 454 aa)
- PabA, Anthranilate/para-aminobenzoate synthase component II (glutamine amidotransferase) (COG0512): STM1724 (NP_460683.1, 531 aa), STM3469 (NP_462372.1, 187 aa)
- TrpD, Anthranilate phosphoribosyltransferase glycosyltransferase domain (COG0547; EC 2.4.2.18): STM0822 (NP_459800.1, 324 aa), STM1724 (NP_460683.1, 531 aa)
  N-(5-phospho-beta-D-ribosyl)anthranilate + diphosphate = 5-phospho-alpha-D-ribose 1-diphosphate + anthranilate
- TrpF, Phosphoribosylanthranilate isomerase (COG0135; EC 5.3.1.24): STM1725 (NP_460684.1, 452 aa)
  N-(5-phospho-beta-D-ribosyl)anthranilate = 1-(2-carboxyphenylamino)-1-deoxy-D-ribulose 5-phosphate
- TrpC, Indole-3-glycerol phosphate synthase (COG0134; EC 4.1.1.48): STM1725 (NP_460684.1, 452 aa)
  1-(2-carboxyphenylamino)-1-deoxy-D-ribulose 5-phosphate + H(+) = (1S,2R)-1-C-(indol-3-yl)glycerol 3-phosphate + CO2 + H2O
- TrpA, Tryptophan synthase alpha chain (COG0159; EC 4.2.1.20): STM1727 (NP_460686.1, 268 aa)
  (1S,2R)-1-C-(indol-3-yl)glycerol 3-phosphate + L-serine = D-glyceraldehyde 3-phosphate + L-tryptophan + H2O
- TrpB, Tryptophan synthase beta chain (COG0133; EC 4.2.1.20): STM1726 (NP_460685.1, 397 aa)
  (1S,2R)-1-C-(indol-3-yl)glycerol 3-phosphate + L-serine = D-glyceraldehyde 3-phosphate + L-tryptophan + H2O
Not found in this genome: AroGA (COG2876), AroG2 (COG3200), AroQ (COG0757), AroK2 (COG1685), AroH (COG4401), TrpB2 (COG1350)
